Oxidative phosphorylation in Aeromonas bestiarum
Subsystem of Aeromonas_bestiarum_S12_bc12_testmultiplegenomes (TheMEMOLab/SalmonMicrobialGenomeAtlas_SMGA), a genome-scale metabolic model of Aeromonas bestiarum. It holds 3 reactions and 4 genes.

1. Cytochrome c peroxidase, EC 1.11.1.5
   2 Ferrocytochrome C + Hydrogen peroxide + 2 H+ → 2 Ferricytochrome c + 2 H2O  (cytosol)
   Genes: Aeromonas_bestiarum_S12_bc12__testmultiplegenomes.RAST.CDS.856

2. Inorganic Diphosphatase, EC 3.6.1.1
   H2O + Diphosphate → H+ + 2 phosphate  (cytosol)
   Genes: Aeromonas_bestiarum_S12_bc12__testmultiplegenomes.RAST.CDS.683 or Aeromonas_bestiarum_S12_bc12__testmultiplegenomes.RAST.CDS.1273

3. Inorganic Triphosphatase, EC 3.6.1.25
   H2O + triphosphate(5-) → H+ + phosphate + Diphosphate  (cytosol)
   Genes: Aeromonas_bestiarum_S12_bc12__testmultiplegenomes.RAST.CDS.478